Acetate Metabolism (SMP0355358, PW361157)

Organism: Neisseria macacae ATCC 33926
Category: Metabolite Pathway / Metabolic
Propagated by homology from SMP0002102

Description:
The acetate biosynthesis starts with acetyl-CoA reacting with phosphate through a phosphate acetyltransferase resulting in the release of a coenzyme A and an acetyl phosphate. The latter compound in turn reacts with ADP through an acetate kinase resulting in the release of an ATP and an acetate. The acetate reacts with ATP and coenzyme A through an acetyl-CoA synthase resulting in the release of a diphosphate, an AMP and an acetyl-CoA. Acetyl-CoA can be biosynthesized by acetoacetate reacting with an acetyl-CoA through an acetoacetyl-CoA transferase resulting in the release of an acetate and an acetoacetyl-CoA. The acetoacetyl-CoA reacts with an acetyl-CoA acetyltransferase resulting in the release of an coenzyme A and 2 acetyl-CoA

Reactions among these elements:
1. Acetylphosphate + Adenosine diphosphate => Adenosine triphosphate + Acetic acid; catalysed by acetate kinase

Compounds and other labels in the diagram:
Acetic acid; Acetoacetic acid; Acetoacetyl-CoA; Acetyl-CoA; Acetylphosphate; Adenosine diphosphate; Adenosine monophosphate; Adenosine triphosphate; Coenzyme A; Magnesium; Phosphate; Pyrophosphate